Complex: Predicted complex ARCN1-BCAP29-COPA-COPB1 and others
Organism: Homo sapiens
Complex Portal accession: CPX-12019

Components:
- COPE (Coatomer subunit epsilon, UniProt O14579)
- COPB2 (Coatomer subunit beta', UniProt P35606)
- ARCN1 (Coatomer subunit delta, UniProt P48444)
- COPB1 (Coatomer subunit beta, UniProt P53618)
- COPA (Coatomer subunit alpha, UniProt P53621)
- COPZ1 (Coatomer subunit zeta-1, UniProt P61923)
- KCNJ10 (ATP-sensitive inward rectifier potassium channel 10, UniProt P78508)
- KCNJ12 (ATP-sensitive inward rectifier potassium channel 12, UniProt Q14500)
- HTR3D (5-hydroxytryptamine receptor 3D, UniProt Q70Z44)
- SACM1L (Phosphatidylinositol-3-phosphatase SAC1, UniProt Q9NTJ5)
- COPZ2 (Coatomer subunit zeta-2, UniProt Q9P299)
- COPG2 (Coatomer subunit gamma-2, UniProt Q9UBF2)
- BCAP29 (B-cell receptor-associated protein 29, UniProt Q9UHQ4)
- ERGIC3 (Endoplasmic reticulum-Golgi intermediate compartment protein 3, UniProt Q9Y282)
- NSG2 (Neuronal vesicle trafficking-associated protein 2, UniProt Q9Y328)
- COPG1 (Coatomer subunit gamma-1, UniProt Q9Y678)

hu.MAP: huMAP3_12869.1
Evidence: machine learning method evidence used in automatic assertion (ECO:0008004)